Siroheme biosynthesis in Colletotrichum trifolii

Class: Porphyrin-containing compound metabolism. Proteins placed by automatic annotation (unreviewed entries).

Sub-pathway: precorrin-2 from uroporphyrinogen III
Step 1 of 1: uroporphyrinogen-III C-methyltransferase (EC 2.1.1.107); precorrin-2 dehydrogenase (EC 1.3.1.76). Genes: MET1 (CTRI78_v000337, A0A4R8RSC9)
  uroporphyrinogen III + 2 S-adenosyl-L-methionine = precorrin-2 + 2 S-adenosyl-L-homocysteine + H(+) [RHEA:32459]
  precorrin-2 + NAD(+) = sirohydrochlorin + NADH + 2 H(+) [RHEA:15613]

Sub-pathway: sirohydrochlorin from precorrin-2
Step 1 of 1: precorrin-2 dehydrogenase (EC 1.3.1.76). Genes: met8 (CTRI78_v010973, A0A4R8QQD8)
  precorrin-2 + NAD(+) = sirohydrochlorin + NADH + 2 H(+) [RHEA:15613]
